# RNA polymerase - Lonchura striata (white-rumped munia)
KEGG pathway lsr03020
Organism: Lonchura striata (white-rumped munia) (Eukaryotes > Animals > Birds > Passeriformes)
Derived from the reference map by orthology, which does not show that the pathway is active here.
Class: Genetic Information Processing > Transcription

## Genes
* POLR2B (110480936): DNA-directed RNA polymerase II subunit RPB2 [K03010; EC 2.7.7.6]
* POLR2A (110480311): DNA-directed RNA polymerase II subunit RPB1 [K03006; EC 2.7.7.6]
* POLR2C (110476324): DNA-directed RNA polymerase II subunit RPB3 [K03011]
* POLR2J (110482079): DNA-directed RNA polymerase II subunit RPB11-a [K03008]
* POLR2D (110474547): DNA-directed RNA polymerase II subunit RPB4 [K03012]
* POLR2G (110480988): DNA-directed RNA polymerase II subunit RPB7 [K03015]
* POLR2I (110481237): DNA-directed RNA polymerase II subunit RPB9 [K03017]
* POLR3B (110473432): DNA-directed RNA polymerase III subunit RPC2 isoform X1 [K03021; EC 2.7.7.6]
* POLR3A (110468627): DNA-directed RNA polymerase III subunit RPC1 isoform X1 [K03018; EC 2.7.7.6]
* 110477965: DNA-directed RNA polymerases I and III subunit RPAC2 [K03020]
* POLR1C (110477913): DNA-directed RNA polymerases I and III subunit RPAC1 [K03027]
* POLR3C (110483477): DNA-directed RNA polymerase III subunit RPC3 [K03023]
* POLR3D (110479418): DNA-directed RNA polymerase III subunit RPC4 [K03026]
* POLR3E (110475531): DNA-directed RNA polymerase III subunit RPC5 [K14721]
* POLR3F (110475821): DNA-directed RNA polymerase III subunit RPC6 [K03025]
* POLR3G (110476498): DNA-directed RNA polymerase III subunit RPC7 [K03024]
* POLR3GL (110476814): DNA-directed RNA polymerase III subunit RPC7-like [K03024]
* POLR3H (110483153): DNA-directed RNA polymerase III subunit RPC8 [K03022]
* CRCP (110482009): DNA-directed RNA polymerase III subunit RPC9 isoform X1 [K25304]
* POLR3K (110471031): DNA-directed RNA polymerase III subunit RPC10 [K03019]
* POLR1B (110472813): DNA-directed RNA polymerase I subunit RPA2 [K03002; EC 2.7.7.6]
* POLR1A (110473301): DNA-directed RNA polymerase I subunit RPA1 [K02999; EC 2.7.7.6]
* POLR1H (116184742): DNA-directed RNA polymerase I subunit RPA12 [K03000]
* POLR1F (110474590): DNA-directed RNA polymerase I subunit RPA43 [K03004]
* POLR1E (110482527): DNA-directed RNA polymerase I subunit RPA49 [K03005]
* POLR2E (110479133): DNA-directed RNA polymerases I, II, and III subunit RPABC1 [K03013]
* POLR2F (110483803): DNA-directed RNA polymerases I, II, and III subunit RPABC2 [K03014]
* POLR2H (110478152): DNA-directed RNA polymerases I, II, and III subunit RPABC3 isoform X1 [K03016]
* POLR2K (110470083): DNA-directed RNA polymerases I, II, and III subunit RPABC4 [K03009]
* POLR2L (110484453): DNA-directed RNA polymerases I, II, and III subunit RPABC5 [K03007]
